One subsystem of EMBL GEMs Litorimicrobium taeanense DSM 22007, a genome-scale metabolic model of Litorimicrobium taeanense DSM 22007: 44 reactions and 52 genes.
The model file names no subsystems; reactions are grouped by the subsystem or pathway that their identifiers have in BiGG, VMH, KEGG or MetaCyc, so a group may be only a fragment of its pathway.

- H+ [extracellular space] + 2-Phosphoglycolate [extracellular space] <-> 2-Phosphoglycolate [cytosol] + H+ [cytosol]. 2 Phosphoglycolate transport inout via proton symport, no gene assigned.
- 3'-AMP [extracellular space] + H+ [extracellular space] <-> H+ [cytosol] + 3'-AMP [cytosol]. 3  AMP transport inout via proton symport, no gene assigned.
- 3'-cmp [extracellular space] + H+ [extracellular space] <-> H+ [cytosol] + 3'-cmp [cytosol]. 3  CMP transport in via proton symport, no gene assigned.
- 3'-GMP [extracellular space] + H+ [extracellular space] <-> H+ [cytosol] + 3'-GMP [cytosol]. Guanosine 3  phsophate transport inout via proton symport, no gene assigned.
- 3'-UMP [extracellular space] + H+ [extracellular space] <-> H+ [cytosol] + 3'-UMP [cytosol]. 3  UMP transport in via proton symport, no gene assigned.
- L-Asparagine [extracellular space] + H+ [extracellular space] <-> L-Asparagine [cytosol] + H+ [cytosol]. L asparagine reversible transport via proton symport, no gene assigned.
- ATP [cytosol] + Calcium [cytosol] + H2O [cytosol] -> ADP [cytosol] + H+ [cytosol] + Phosphate [cytosol] + Calcium [extracellular space]. Calcium efflux  via ABC system (EC 3.6.3, 3.6.3.8), encoded by WP_090270567.1.
- Cadmium [cytosol] + H+ [extracellular space] + Potassium [extracellular space] -> H+ [cytosol] + Potassium [cytosol] + Cadmium [extracellular space]. Cadminum transport out via antiport, encoded by WP_007121394.1.
- ATP [cytosol] + H2O [cytosol] + Cellulose (n=6 repeating units) [extracellular space] -> ADP [cytosol] + H+ [cytosol] + Phosphate [cytosol] + Cellulose (n=6 repeating units) [cytosol]. Oligo-cellulose (6) transport via ABC system, no gene assigned.
- ATP [cytosol] + H2O [cytosol] + Choline sulfate [extracellular space] -> ADP [cytosol] + H+ [cytosol] + Phosphate [cytosol] + Choline sulfate [cytosol]. Choline sulfate transport in via ABC system, no gene assigned.
- Citrate [extracellular space] + H+ [extracellular space] + Nickel [extracellular space] -> Citrate [cytosol] + H+ [cytosol] + Nickel [cytosol]. Citrate transport in via Ni complex, no gene assigned.
- ATP [cytosol] + Cu2+ [cytosol] + H2O [cytosol] -> ADP [cytosol] + H+ [cytosol] + Phosphate [cytosol] + Cu2+ [extracellular space]. Copper export via ATPase (EC 3.6.3.4), encoded by WP_009820194.1 or WP_090268223.1.
- D-Alanine [extracellular space] + H+ [extracellular space] <-> D-Alanine [cytosol] + H+ [cytosol]. D-alanine transport via proton symport, encoded by WP_090270952.1.
- H+ [extracellular space] + D-Serine [extracellular space] <-> H+ [cytosol] + D-Serine [cytosol]. D-serine transport via proton symport, encoded by WP_090270952.1.
- ATP [cytosol] + H2O [cytosol] + Fe2+ [extracellular space] -> ADP [cytosol] + Fe2+ [cytosol] + H+ [cytosol] + Phosphate [cytosol]. Iron (II) transport via ABC system, encoded by WP_090267410.1 or WP_090267577.1.
- Phosphoenolpyruvate [cytosol] + D-Fructose [extracellular space] -> D-Fructose 1-phosphate [cytosol] + Pyruvate [cytosol]. D-fructose transport via PEP:Pyr PTS, encoded by WP_090268740.1 or (WP_090267990.1 and WP_090268472.1 and WP_090268740.1).
- D-Glucuronate [extracellular space] + H+ [extracellular space] <-> D-Glucuronate [cytosol] + H+ [cytosol]. D-glucuronate transport via proton symport, reversible, no gene assigned.
- ATP [cytosol] + H2O [cytosol] + Glycine [periplasm] -> ADP [cytosol] + Glycine [cytosol] + H+ [cytosol] + Phosphate [cytosol]. Glycine transport via ABC system, encoded by WP_090269392.1 and WP_090269393.1 and WP_090269394.1 and WP_090269395.1.
- Glycine betaine [extracellular space] + H+ [extracellular space] <-> Glycine betaine [cytosol] + H+ [cytosol]. Glycine betaine transport via proton symport, reversible, no gene assigned.
- ATP [cytosol] + H2O [cytosol] + Glycerol 3-phosphate [extracellular space] -> ADP [cytosol] + Glycerol 3-phosphate [cytosol] + H+ [cytosol] + Phosphate [cytosol]. Sn-Glycerol 3-phosphate transport via ABC system (EC 3.6.3.20), encoded by (WP_090270775.1 and WP_090270776.1 and WP_090270777.1) or (WP_090270771.1 and WP_090270772.1 and WP_090270773.1 and WP_090270774.1).
- H+ [periplasm] + Hexadecanoate (n-C16:0) [periplasm] -> H+ [cytosol] + Hexadecanoate (n-C16:0) [cytosol]. Hexadecanoate transport via proton symport, encoded by WP_090269224.1.
- H+ [extracellular space] + L-Histidine [extracellular space] <-> H+ [cytosol] + L-Histidine [cytosol]. L histidine reversible transport via proton symport, encoded by WP_090269788.1.
- Indole 3 acetaldehyde [cytosol] <-> Indole 3 acetaldehyde [extracellular space]. Indoleacetaldehyde transport  extracellular, no gene assigned.
- L-Lysine [cytosol] + H+ [extracellular space] -> H+ [cytosol] + L-Lysine [extracellular space]. L lysine transport out via proton antiport reversible, encoded by WP_090268726.1.
- Magnesium [extracellular space] -> Magnesium [cytosol]. Magnesium transport in/out via permease (no H+), encoded by WP_090269916.1 or WP_090269965.1.
- Sodium [cytosol] + 2 H+ [extracellular space] -> 2 H+ [cytosol] + Sodium [extracellular space]. Sodium proton antiporter (H:NA is 2), encoded by WP_090269524.1.
- H+ [periplasm] + Ammonium [periplasm] -> H+ [cytosol] + Ammonium [cytosol]. Ammonia ireversible transport (periplasm), encoded by WP_090270657.1.
- H+ [extracellular space] + Nitrite [extracellular space] <-> H+ [cytosol] + Nitrite [cytosol]. Nitrite transport in via proton symport, reversible, no gene assigned.
- H+ [periplasm] + Undecaprenyl diphosphate galactose-rhamnose-mannose-abequose-acetyl [cytosol] -> H+ [cytosol] + Undecaprenyl diphosphate galactose-rhamnose-mannose-abequose-acetyl [periplasm]. O-antigen unit (O5) translocase, no gene assigned.
- Undecaprenyl diphosphate galactose-rhamnose-mannose-abequose-acetyl [periplasm] -> Undecaprenyl diphosphate galactose-rhamnose-mannose-abequose-acetyl [extracellular space]. O-antigen unit (O5) translocase, no gene assigned.
- H+ [periplasm] + Octadecanoate (n-C18:0) [periplasm] -> H+ [cytosol] + Octadecanoate (n-C18:0) [cytosol]. Octadecanoate transport via proton symport, encoded by WP_090270655.1.
- H+ [periplasm] + Octadecenoate (n-C18:1) [periplasm] -> H+ [cytosol] + Octadecenoate (n-C18:1) [cytosol]. Octadecenoate transport via proton symport, encoded by WP_090270655.1.
- H+ [extracellular space] + Phenylacetic acid [extracellular space] <-> H+ [cytosol] + Phenylacetic acid [cytosol]. PACt2r, no gene assigned.
- Phthiocerol dimycocerosate A (Mtb) [cytosol] -> Phthiocerol dimycocerosate A (Mtb) [extracellular space]. Pdima translocase, no gene assigned.
- ATP [cytosol] + H2O [cytosol] + Phosphate [extracellular space] -> ADP [cytosol] + H+ [cytosol] + 2 Phosphate [cytosol]. Phosphate transport via ABC system (EC 3.6.3.27), encoded by WP_090267312.1 or (WP_090267299.1 and WP_090267303.1 and WP_090267307.1 and WP_090267312.1).
- ATP [cytosol] + H2O [cytosol] + Putrescine [extracellular space] -> ADP [cytosol] + H+ [cytosol] + Phosphate [cytosol] + Putrescine [cytosol]. Putrescine transport via ABC system (EC 3.6.3.31), encoded by (WP_090268914.1 and WP_090268915.1 and WP_090268916.1 and WP_090269099.1) or (WP_090269134.1 and WP_090269135.1 and WP_090269137.1 and WP_090270658.1).
- Putrescine [cytosol] + Agmatine [periplasm] <-> Agmatine [cytosol] + Putrescine [periplasm]. Agmatine/putrescine antiporter (periplasm), encoded by WP_090269132.1.
- H+ [extracellular space] + Sulfate [extracellular space] -> H+ [cytosol] + Sulfate [cytosol]. Sulfate transport in via proton symport, encoded by WP_090268864.1 or WP_090269145.1 or WP_090270654.1.
- ATP [cytosol] + H2O [cytosol] + Spermidine [extracellular space] -> ADP [cytosol] + H+ [cytosol] + Phosphate [cytosol] + Spermidine [cytosol]. Spermidine transport via ABC system (EC 3.6.3.31), encoded by WP_090269134.1 and WP_090269135.1 and WP_090269137.1 and WP_090270658.1.
- Sulfur [extracellular space] <-> Sulfur [cytosol]. Sulfur diffusion, spontaneous (no gene).
- ATP [cytosol] + H2O [cytosol] + Taurine [extracellular space] -> ADP [cytosol] + H+ [cytosol] + Phosphate [cytosol] + Taurine [cytosol]. Taurine transport via ABC system (EC 3.6.3.36), encoded by WP_090269764.1 and WP_090269765.1 and WP_090269766.1.
- ATP [cytosol] + H2O [cytosol] + Thiamin [extracellular space] -> ADP [cytosol] + H+ [cytosol] + Phosphate [cytosol] + Thiamin [cytosol]. Thiamine transport via ABC system, encoded by WP_090268938.1 and WP_090268939.1 and WP_090268940.1.
- H+ [extracellular space] + Xanthine [extracellular space] -> H+ [cytosol] + Xanthine [cytosol]. Xanthine transport in via proton symport, encoded by WP_090268867.1.
- Zinc [cytosol] + H+ [extracellular space] + Potassium [extracellular space] -> H+ [cytosol] + Potassium [cytosol] + Zinc [extracellular space]. Zinc transport out via antiport, encoded by WP_007121394.1.

Genes: WP_090269132.1, WP_090270567.1, WP_007121394.1, WP_009820194.1, WP_090268223.1, WP_090270952.1, WP_090267410.1, WP_090267577.1, WP_090268740.1, WP_090267990.1, WP_090268472.1, WP_090269392.1, WP_090269393.1, WP_090269394.1, WP_090269395.1, WP_090270775.1, WP_090270776.1, WP_090270777.1, WP_090270771.1, WP_090270772.1, WP_090270773.1, WP_090270774.1, WP_090269224.1, WP_090269788.1, WP_090268726.1, WP_090269916.1, WP_090269965.1, WP_090269524.1, WP_090270657.1, WP_090270655.1, WP_090267312.1, WP_090267299.1, WP_090267303.1, WP_090267307.1, WP_090268914.1, WP_090268915.1, WP_090268916.1, WP_090269099.1, WP_090269134.1, WP_090269135.1, WP_090269137.1, WP_090270658.1, WP_090268864.1, WP_090269145.1, WP_090270654.1, WP_090269764.1, WP_090269765.1, WP_090269766.1, WP_090268938.1, WP_090268939.1, WP_090268940.1, WP_090268867.1

Subsystem: Transport